Regulon: Pbr015125.1 targets
Species: Pyrus bretschneideri
Database: PlantRegMap
Method: promoter motif matches that lie in conserved elements or pass the FunTFBS conservation filter

Targets with a functional binding site (FunTFBS) (6):
Pbr019426.1, Pbr030616.1, Pbr016450.1, Pbr022251.1, Pbr001724.1, Pbr017165.1

Targets with a motif in a conserved element (10):
Pbr011490.1 Pbr019263.1 Pbr027486.1 Pbr027347.1 Pbr031943.1 Pbr021652.2 Pbr042312.2 Pbr014065.1 Pbr004403.1 Pbr022791.1
